# Peroxisome - Parazoarcus communis
KEGG pathway acom04146
Organism: Parazoarcus communis (Prokaryotes > Bacteria > Betaproteobacteria > Parazoarcus)
Projected from a reference pathway through KEGG orthologs, so not all of it need apply to this organism.
Class: Cellular Processes > Transport and catabolism

Peroxisomes are essential organelles that play a key role in redox signalling and lipid homeostasis. They contribute to many crucial metabolic processes such as fatty acid oxidation, biosynthesis of ether lipids and free radical detoxification. The biogenesis of peroxisomes starts with the early peroxins PEX3, PEX16 and PEX19 and proceeds via several steps. The import of membrane proteins into peroxisomes needs PEX19 for recognition, targeting and insertion via docking at PEX3. Matrix proteins in the cytosol are recognized by peroxisomal targeting signals (PTS) and transported to the docking complex at the peroxisomal membrane. Peroxisomes' deficiencies lead to severe and often fatal inherited peroxisomal disorders (PD). PDs are usually classified in two groups. The first group is disorders of peroxisome biogenesis which include Zellweger syndrome, and the second group is single peroxisomal enzyme deficiencies.

## Genes
* CEW83_12730: carnitine dehydratase [K01796; EC 5.1.99.4]
* CEW83_00370: long-chain-fatty-acid--CoA ligase [K01897; EC 6.2.1.3]
* CEW83_10325: long-chain fatty acid--CoA ligase [K01897; EC 6.2.1.3]
* CEW83_12765: long-chain fatty acid--CoA ligase [K01897; EC 6.2.1.3]
* CEW83_07280: NADH pyrophosphatase [K03426; EC 3.6.1.22]
* CEW83_18250: Malonyl-CoA decarboxylase [K01578; EC 4.1.1.9]
* CEW83_09615: isocitrate dehydrogenase (NADP(+)) [K00031; EC 1.1.1.42]
* CEW83_09790: isocitrate dehydrogenase (NADP(+)) [K00031; EC 1.1.1.42]
* CEW83_16980: hydroxymethylglutaryl-CoA lyase [K01640; EC 4.1.3.4]
* CEW83_01650: superoxide dismutase [K04565; EC 1.15.1.1]
* CEW83_08105: superoxide dismutase [Fe] [K04564; EC 1.15.1.1]
